A KEGG organism pathway
Organism: Sphingobium xenophagum (Prokaryotes > Bacteria > Alphaproteobacteria > Sphingobium)
Derived from the reference map by orthology, which does not show that the pathway is active here.

Reactions:
  D-Glucose 1-phosphate => dTDP-glucose. dTTP + D-Glucose 1-phosphate <=> Diphosphate + dTDP-glucose (R02328, EC 2.7.7.24). Catalysed by glucose-1-phosphate thymidylyltransferase: rfbA (CJD35_22160).
  dTDP-glucose => dTDP-4-oxo-6-deoxy-D-glucose. dTDP-glucose <=> dTDP-4-oxo-6-deoxy-D-glucose + H2O (R06513, EC 4.2.1.46). Catalysed by dTDP-glucose 4,6-dehydratase: rfbB (CJD35_22150).

Compounds on the reference map, across all species:
D-Glucose 1-phosphate; dTDP-glucose; dTDP-4-amino-4,6-dideoxy-D-glucose; Acarbose; dTDP-4-oxo-6-deoxy-D-glucose; Validamycin A; 2-epi-5-epi-Valiolone; 2-epi-5-epi-Valiolone 7-phosphate; 5-epi-Valiolone 7-phosphate; 5-epi-Valiolone; 2-Keto-5-epi-valiolone; Valienone; Valienone 7-phosphate; Salbostatin; Cetoniacytone A; Validoxylamine A; alpha-D-Sedoheptulopyranose 7-phosphate; Acarbose 7IV-phosphate; 5-epi-Valiolol 7-phosphate; 1-epi-Valienol 7-phosphate; 1,7-Diphospho-1-epi-valienol; NDP-1-epi-valienol 7-phosphate; dTDP-acarviose-7-phosphate; 1-epi-Valienol 1-phosphate; NDP-1-epi-valienol; Salbostatin 6'-phosphate; Validamine 7-phosphate; Validone 7-phosphate; Validoxylamine A 7'-phosphate; 2-Amino-5-epi-valiolone; 2-Aminovalienone; Cetoniacytone B; Validamycin B; Valienol 1-phosphate; GDP-valienol; Valienol 7-phosphate

This pathway is Acarbose and validamycin biosynthesis - Sphingobium xenophagum.
KEGG pathway shyd00525
Class: Metabolism > Biosynthesis of other secondary metabolites

Related pathways:
  Pentose phosphate pathway; Amino sugar and nucleotide sugar metabolism
